Protein processing in endoplasmic reticulum - Oceanobacillus kimchii
KEGG pathway okm04141
Organism: Oceanobacillus kimchii (Prokaryotes > Bacteria > Bacilli > Oceanobacillus)
Projected from a reference pathway through KEGG orthologs, so not all of it need apply to this organism.
Only part of this genome's gene assignments is listed here.
Class: Genetic Information Processing > Folding, sorting and degradation

The endoplasmic reticulum (ER) is a subcellular organelle where proteins are folded with the help of lumenal chaperones. Newly synthesized peptides enter the ER via the sec61 pore and are glycosylated. Correctly folded proteins are packaged into transport vesicles that shuttle them to the Golgi complex. Misfolded proteins are retained within the ER lumen in complex with molecular chaperones. Proteins that are terminally misfolded bind to BiP and are directed toward degradation through the proteasome in a process called ER-associated degradation (ERAD). Accumulation of misfolded proteins in the ER causes ER stress and activates a signaling pathway called the unfolded protein response (UPR). In certain severe situations, however, the protective mechanisms activated by the UPR are not sufficient to restore normal ER function and cells die by apoptosis.

Genes:
ACN6MR_13765: Hsp20/alpha crystallin family protein [K13993]
